Organism: Brachypodium distachyon
Source: PlantRegMap
Method: promoter scan with the factor's binding motif, no further support

Genes with the motif in their promoter (191):
Bradi1g03235, Bradi1g04590, Bradi1g05325, Bradi1g06320, Bradi1g09877, Bradi1g10260, Bradi1g10410, Bradi1g10765, Bradi1g12410, Bradi1g13900, Bradi1g15940, Bradi1g16010, Bradi1g16120, Bradi1g20350, Bradi1g21410, Bradi1g21956, Bradi1g22205, Bradi1g23185, Bradi1g23800, Bradi1g29471, Bradi1g29776, Bradi1g29980, Bradi1g36755, Bradi1g41840, Bradi1g42594,
Bradi1g42601, Bradi1g43423, Bradi1g44160, Bradi1g47600, Bradi1g49756, Bradi1g53780, Bradi1g54030, Bradi1g54147, Bradi1g55510, Bradi1g55650, Bradi1g58166, Bradi1g58874, Bradi1g59630, Bradi1g62731, Bradi1g65246, Bradi1g65571, Bradi1g68020, Bradi1g68025, Bradi1g68380, Bradi1g72560, Bradi1g78220, Bradi2g01041, Bradi2g01643, Bradi2g01654, Bradi2g03930,
Bradi2g04670, Bradi2g05270, Bradi2g06880, Bradi2g07250, Bradi2g08340, Bradi2g10130, Bradi2g11355, Bradi2g15877, Bradi2g17010, Bradi2g17795, Bradi2g18320, Bradi2g19780, Bradi2g20687, Bradi2g20750, Bradi2g21040, Bradi2g21477, Bradi2g25925, Bradi2g26216, Bradi2g26860, Bradi2g27172, Bradi2g36680, Bradi2g37230, Bradi2g38114, Bradi2g38960, Bradi2g44550,
Bradi2g44970, Bradi2g49965, Bradi2g51190, Bradi2g51890, Bradi2g55100, Bradi2g56030, Bradi2g56703, Bradi2g57920, Bradi2g58084, Bradi2g60210, Bradi2g61454, Bradi2g61910, Bradi2g62450, Bradi3g00372, Bradi3g01577, Bradi3g03120, Bradi3g03420, Bradi3g03620, Bradi3g04071, Bradi3g04170, Bradi3g04630, Bradi3g04890, Bradi3g04953, Bradi3g06770, Bradi3g07563,
Bradi3g09230, Bradi3g09702, Bradi3g09710, Bradi3g09734, Bradi3g10150, Bradi3g10390, Bradi3g10937, Bradi3g12577, Bradi3g13250, Bradi3g13920, Bradi3g18335, Bradi3g20926, Bradi3g28838, Bradi3g30666, Bradi3g31637, Bradi3g35964, Bradi3g37370, Bradi3g37480, Bradi3g37906, Bradi3g39850, Bradi3g48880, Bradi3g50660, Bradi3g51110, Bradi3g51240, Bradi3g53785,
Bradi3g56217, Bradi3g57087, Bradi3g58640, Bradi3g60453, Bradi4g02680, Bradi4g03097, Bradi4g03263, Bradi4g03520, Bradi4g04244, Bradi4g05274, Bradi4g05510, Bradi4g05856, Bradi4g05960, Bradi4g07248, Bradi4g08723, Bradi4g08790, Bradi4g08880, Bradi4g09464, Bradi4g10141, Bradi4g10710, Bradi4g12227, Bradi4g13228, Bradi4g14132, Bradi4g14900, Bradi4g18369,
Bradi4g19983, Bradi4g21570, Bradi4g22240, Bradi4g23160, Bradi4g25447, Bradi4g26530, Bradi4g27110, Bradi4g27620, Bradi4g28521, Bradi4g28810, Bradi4g30290, Bradi4g30630, Bradi4g31060, Bradi4g31930, Bradi4g32556, Bradi4g40364, Bradi4g40371, Bradi4g40936, Bradi4g40942, Bradi4g41040, Bradi4g42600, Bradi4g42915, Bradi4g43050, Bradi4g43102, Bradi4g43117,
Bradi4g43121, Bradi4g43460, Bradi5g00660, Bradi5g01770, Bradi5g03217, Bradi5g09817, Bradi5g16425, Bradi5g18605, Bradi5g19142, Bradi5g19330, Bradi5g22179, Bradi5g24420, Bradi5g24710, Bradi5g26396, Bradi5g26776, Bradi5g26958

Regulon: Bradi3g50360 targets
